Ubiquitin mediated proteolysis - Morus notabilis
KEGG pathway mnt04120
Organism: Morus notabilis (Eukaryotes > Plants > Eudicots > Mulberry family)
Genes are placed on KEGG's reference pathway by orthology. The organism may not use every step.
Only part of this genome's gene assignments is listed here.
Class: Genetic Information Processing > Folding, sorting and degradation

Protein ubiquitination plays an important role in eukaryotic cellular processes. It mainly functions as a signal for 26S proteasome dependent protein degradation. The addition of ubiquitin to proteins being degraded is performed by a reaction cascade consisting of three enzymes, named E1 (ubiquitin activating enzyme), E2 (ubiquitin conjugating enzyme), and E3 (ubiquitin ligase). Each E3 has specificity to its substrate, or proteins to be targeted by ubiquitination. Many E3s are discovered in eukaryotes and they are classified into four types: HECT type, U-box type, single RING-finger type, and multi-subunit RING-finger type. Multi-subunit RING-finger E3s are exemplified by cullin-Rbx E3s and APC/C. They consist of a RING-finger-containing subunit (RBX1 or RBX2) that functions to bind E2s, a scaffold-like cullin molecule, adaptor proteins, and a target recognizing subunit that binds substrates.

## Genes
112091087: ubiquitin-60S ribosomal protein L40-like [K02927]
112092303: ubiquitin-40S ribosomal protein S27a [K02977]
21391745: SKP1-like protein 1 [K03094]
21409285: SKP1-like protein 1A [K03094]
21394939: ubiquitin-activating enzyme E1 1 [K03178; EC 6.2.1.45]
21394940: ubiquitin-activating enzyme E1 1 [K03178; EC 6.2.1.45]
21392413: cullin-1 [K03347]
21391081: anaphase-promoting complex subunit 1 [K03348]
21398769: anaphase-promoting complex subunit 2 [K03349]
21394179: anaphase-promoting complex subunit 3 [K03350]
21389824: anaphase-promoting complex subunit 4 [K03351]
21396470: anaphase-promoting complex subunit 5 [K03352]
21387419: anaphase-promoting complex subunit 6 [K03353]
21406341: anaphase-promoting complex subunit 7 [K03354]
21388233: anaphase-promoting complex subunit 8 [K03355]
21397728: anaphase-promoting complex subunit 10 [K03357]
112091319: anaphase-promoting complex subunit 11 [K03358]
21395631: cell division cycle 20.2, cofactor of APC complex [K03363]
21410023: RING-box protein 1a [K03868; EC 2.3.2.32]
21389955: cullin-3A [K03869]
21389956: cullin-3A [K03869]
21408026: elongin-C [K03872]
21391852: uncharacterized protein LOC21391852 [K03873]
21391853: uncharacterized protein LOC21391853 isoform X1 [K03873]
21404709: F-box and leucine-rich repeat protein 1 (S-phase kinase-associated protein 2) [K03875]
21384065: E3 ubiquitin-protein ligase SINA-like 10 [K04506; EC 2.3.2.27]
21384114: E3 ubiquitin-protein ligase SINA-like 10 [K04506; EC 2.3.2.27]
21390230: E3 ubiquitin-protein ligase SINAT5 isoform X1 [K04506; EC 2.3.2.27]
21390390: E3 ubiquitin-protein ligase SINAT2 isoform X1 [K04506; EC 2.3.2.27]
21400548: E3 ubiquitin-protein ligase SINAT3 [K04506; EC 2.3.2.27]
21406701: E3 ubiquitin-protein ligase DIS1 [K04506; EC 2.3.2.27]
21409755: E3 ubiquitin-protein ligase SINA-like 7 [K04506; EC 2.3.2.27]
21410636: E3 ubiquitin-protein ligase SINAT2 [K04506; EC 2.3.2.27]
21400970: ubiquitin-conjugating enzyme E2 34 [K04554; EC 2.3.2.23]
21392186: ubiquitin-conjugating enzyme E2 27 [K04649; EC 2.3.2.23]
21390119: E3 SUMO-protein ligase PIAS1 [K04706; EC 2.3.2.-]
21384121: ubiquitin-conjugating enzyme E2 20 [K06688; EC 2.3.2.23]
21396595: probable ubiquitin-conjugating enzyme E2 C [K06688; EC 2.3.2.23]
112092141: ubiquitin-conjugating enzyme E2 10-like [K06689; EC 2.3.2.23]
112093046: ubiquitin-conjugating enzyme E2 10-like [K06689; EC 2.3.2.23]
21386610: ubiquitin-conjugating enzyme E2-17 kDa [K06689; EC 2.3.2.23]
21394723: ubiquitin-conjugating enzyme E2 10 [K06689; EC 2.3.2.23]
21394725: ubiquitin-conjugating enzyme E2 10 [K06689; EC 2.3.2.23]
21395311: ubiquitin-conjugating enzyme E2 10 [K06689; EC 2.3.2.23]
21401769: ubiquitin-conjugating enzyme E2-17 kDa [K06689; EC 2.3.2.23]
21404466: ubiquitin-conjugating enzyme E2 11 [K06689; EC 2.3.2.23]
21406528: ubiquitin-conjugating enzyme E2-17 kDa [K06689; EC 2.3.2.23]
21407721: ubiquitin-conjugating enzyme E2 10 [K06689; EC 2.3.2.23]
112093790: polyubiquitin-like [K08770]
112092378: E3 ubiquitin-protein ligase CHIP [K09561; EC 2.3.2.27]
21404847: protein DAMAGED DNA-BINDING 2 [K10140]
21385527: E3 ubiquitin-protein ligase COP1 [K10143; EC 2.3.2.27]
21397285: E3 ubiquitin-protein ligase COP1 [K10143; EC 2.3.2.27]
21398857: WD repeat-containing protein RUP2 [K10143; EC 2.3.2.27]
21398041: probable E3 ubiquitin-protein ligase RZFP34 [K10144; EC 2.3.2.27]
21403371: E3 ubiquitin-protein ligase MIEL1 isoform X1 [K10144; EC 2.3.2.27]
21405387: E3 ubiquitin-protein ligase RZFP34 [K10144; EC 2.3.2.27]
21406331: E3 ubiquitin-protein ligase MIEL1 [K10144; EC 2.3.2.27]
21385274: DNA excision repair protein ERCC-8 [K10570]
21399550: de-etiolated-1 [K10571]
21391021: ubiquitin-conjugating enzyme E2 2 [K10573; EC 2.3.2.23]
21403966: ubiquitin-conjugating enzyme E2 2 [K10573; EC 2.3.2.23]
21407903: ubiquitin-conjugating enzyme E2 7 [K10575; EC 2.3.2.23]
21408994: ubiquitin-conjugating enzyme E2 7 isoform X1 [K10575; EC 2.3.2.23]
21385695: ubiquitin-conjugating enzyme E2 4 [K10576; EC 2.3.2.23]
21395608: ubiquitin-conjugating enzyme E2-23 kDa isoform X2 [K10576; EC 2.3.2.23]
21406999: ubiquitin-conjugating enzyme E2 5 [K10576; EC 2.3.2.23]
21390633: SUMO-conjugating enzyme SCE1 [K10577]
21387710: ubiquitin-conjugating enzyme E2 32 [K10578; EC 2.3.2.23]
21397765: NEDD8-conjugating enzyme Ubc12 [K10579; EC 2.3.2.34]
21409580: NEDD8-conjugating enzyme Ubc12 [K10579; EC 2.3.2.34]
21388301: ubiquitin-conjugating enzyme E2 36 [K10580; EC 2.3.2.23]
21401631: ubiquitin-conjugating enzyme E2 36 [K10580; EC 2.3.2.23]
21386484: probable ubiquitin-conjugating enzyme E2 25 [K10581; EC 2.3.2.24]
21388276: putative ubiquitin-conjugating enzyme E2 38 isoform X1 [K10581; EC 2.3.2.24]
21388277: putative ubiquitin-conjugating enzyme E2 38 [K10581; EC 2.3.2.24]
21391730: probable ubiquitin-conjugating enzyme E2 23 [K10581; EC 2.3.2.24]
21392605: putative ubiquitin-conjugating enzyme E2 38 [K10581; EC 2.3.2.24]
21397647: probable ubiquitin-conjugating enzyme E2 24 [K10581; EC 2.3.2.24]
21410570: ubiquitin-conjugating enzyme E2 22 [K10583; EC 2.3.2.23]
21405443: E3 ubiquitin-protein ligase UPL7 [K10588; EC 2.3.2.26]
21389423: E3 ubiquitin-protein ligase UPL6 isoform X1 [K10589; EC 2.3.2.26]
21407192: E3 ubiquitin-protein ligase UPL4 [K10590; EC 2.3.2.26]
21407717: E3 ubiquitin-protein ligase UPL3 [K10590; EC 2.3.2.26]
21385314: E3 ubiquitin-protein ligase UPL2 [K10592; EC 2.3.2.26]
21401184: LOW QUALITY PROTEIN: E3 ubiquitin-protein ligase UPL1 [K10592; EC 2.3.2.26]
21403840: probable ubiquitin conjugation factor E4 [K10597; EC 2.3.2.27]
21403844: probable ubiquitin conjugation factor E4 [K10597; EC 2.3.2.27]
21392722: peptidyl-prolyl cis-trans isomerase CYP65 [K10598; EC 5.2.1.8]
21389166: pre-mRNA-processing factor 19 [K10599; EC 2.3.2.27]
21391158: E3 ubiquitin-protein ligase FANCL isoform X1 [K10606; EC 2.3.2.27]
21404503: cullin-4 [K10609]
21393240: DNA damage-binding protein 1 isoform X1 [K10610]
21393430: SUMO-activating enzyme subunit 1B-1 [K10684; EC 6.2.1.45]
21410037: SUMO-activating enzyme subunit 2 isoform X1 [K10685; EC 6.2.1.45]
21390750: NEDD8-activating enzyme E1 catalytic subunit [K10686; EC 6.2.1.64]
21396425: probable ubiquitin-conjugating enzyme E2 16 [K10688; EC 2.3.2.23, 2.3.2.25]
21404742: probable ubiquitin-conjugating enzyme E2 16 [K10688; EC 2.3.2.23, 2.3.2.25]
112094006: anaphase-promoting complex subunit 13 [K12456]
21385903: constitutive photomorphogenesis protein 10 [K20217; EC 2.3.2.23]
